A KEGG organism pathway
Organism: Novosphingobium rhizosphaerae (Prokaryotes > Bacteria > Alphaproteobacteria > Novosphingobium)
The steps and any description are KEGG's general ones. This genome's genes are matched to them by orthology.
Only part of this genome's gene assignments is listed here.

Reaction sequence 1 (genes listed for only part of it)
1) L-Methionine => S-Adenosyl-L-methionine. Orthophosphate + Diphosphate + S-Adenosyl-L-methionine <=> ATP + L-Methionine + H2O (R00177, EC 2.5.1.6). Catalysed by S-adenosylmethionine synthetase: metK (R9J51_04140).
2) S-Adenosyl-L-methionine => S-Adenosyl-L-homocysteine. Reaction R04858.
3) S-Adenosyl-L-homocysteine => L-Homocysteine. S-Adenosyl-L-homocysteine + H2O <=> Adenosine + L-Homocysteine (R00192, EC 3.13.2.1). Catalysed by adenosylhomocysteinase: ahcY (R9J51_12225).
4) L-Serine + L-Homocysteine => L-Cystathionine. Reaction R01290.

Further reactions
  5,10-Methylenetetrahydrofolate <=> 5,10-Methenyltetrahydrofolate. 5,10-Methylenetetrahydrofolate + NADP+ <=> 5,10-Methenyltetrahydrofolate + NADPH (R01220, EC 1.5.1.5). Catalysed by methylenetetrahydrofolate dehydrogenase (NADP+) / methenyltetrahydrofolate cyclohydrolase: folD (R9J51_03120).
  5,10-Methenyltetrahydrofolate <=> 10-Formyltetrahydrofolate. 5,10-Methenyltetrahydrofolate + H2O <=> 10-Formyltetrahydrofolate + H+ (R01655, EC 3.5.4.9). Catalysed by methylenetetrahydrofolate dehydrogenase (NADP+) / methenyltetrahydrofolate cyclohydrolase: folD.
  Tetrahydrofolate <=> 5,10-Methylenetetrahydrofolate. [Protein]-S8-aminomethyldihydrolipoyllysine + Tetrahydrofolate <=> Dihydrolipoylprotein + 5,10-Methylenetetrahydrofolate + Ammonia (R04125, EC 2.1.2.10). Catalysed by glycine cleavage system T protein (aminomethyltransferase): gcvT (R9J51_13250).
  5,10-Methenyltetrahydrofolate => Folinic acid. Folinic acid <=> 5,10-Methenyltetrahydrofolate + H2O (R02300, EC 2.1.2.10). Catalysed by glycine cleavage system T protein (aminomethyltransferase): gcvT.
  10-Formyltetrahydrofolate => Tetrahydrofolate. 10-Formyltetrahydrofolate + H2O <=> Formate + Tetrahydrofolate (R00944, EC 3.5.1.10). Catalysed by formyltetrahydrofolate deformylase: purU (R9J51_00315), purU (R9J51_20480).
  10-Formyltetrahydrofolate <=> Tetrahydrofolate. 10-Formyltetrahydrofolate + 1-(5'-Phosphoribosyl)-5-amino-4-imidazolecarboxamide <=> Tetrahydrofolate + 1-(5'-Phosphoribosyl)-5-formamido-4-imidazolecarboxamide (R04560, EC 2.1.2.3). Catalysed by phosphoribosylaminoimidazolecarboxamide formyltransferase / IMP cyclohydrolase: purH (R9J51_03420).

Other genes on the map
  lpdA (R9J51_09570): dihydrolipoyl dehydrogenase [K00382; EC 1.8.1.4]
  lpdA (R9J51_12525): dihydrolipoyl dehydrogenase [K00382; EC 1.8.1.4]

This pathway is One carbon pool by folate - Novosphingobium rhizosphaerae.
KEGG pathway nrz00670
Class: Metabolism > Metabolism of cofactors and vitamins
